Organism: Ziziphus jujuba
Source: PlantRegMap
Method: promoter scan with the factor's binding motif, no further support

Genes with the motif in their promoter (1241):
LOC107408880, LOC107424423, LOC107426055, LOC107430890, LOC107417616, LOC107430860, LOC107424148, LOC107408573, LOC107426288, LOC107417578, LOC107428069, LOC107435515, LOC107432148, LOC107407015, LOC107421077, LOC107421343, LOC107421044, TRNAS-GCU, LOC107416083, LOC107404086, LOC107417705, LOC107410683, LOC107403557, LOC107406290, LOC107418633,
LOC107405355, LOC107420730, LOC107405606, LOC107426107, LOC107406067, LOC107417509, LOC107406578, LOC107420034, LOC107404272, LOC107418165, LOC107408364, LOC107418651, LOC107420582, LOC107431530, LOC107428470, LOC107435531, LOC107428108, LOC107434086, LOC107428162, LOC107421936, LOC107408820, LOC107417492, LOC107407259, LOC107430755, LOC107404824,
LOC107407170, LOC107424292, LOC107413203, LOC107407932, LOC107405136, LOC107421275, LOC107415736, LOC107414422, LOC107415235, LOC107412317, LOC107427381, LOC107423710, LOC107432778, LOC107435198, LOC107433809, LOC107417401, LOC107418067, LOC107419566, LOC107426653, LOC107433884, LOC107428719, LOC107415604, LOC107417620, LOC107425374, LOC107413121,
LOC107432457, LOC107412421, LOC107428782, LOC107427646, TRNAQ-CUG, LOC107404208, LOC107405222, LOC107429678, LOC107419970, LOC107419404, TRNAV-UAC, LOC107408026, LOC107422102, LOC107407357, LOC107406959, LOC107420144, LOC107404550, LOC107426776, LOC107411943, LOC107416424, LOC107419228, LOC107420806, LOC107424780, LOC107404869, LOC107425473,
LOC107420902, LOC107404027, LOC107425123, LOC107405604, LOC107425295, LOC107427743, LOC107432692, LOC107428123, LOC107418548, LOC107432913, LOC107418823, LOC107420946, LOC107426113, LOC107419261, LOC107405878, LOC107425444, LOC107429689, LOC107413463, LOC107435918, LOC107419953, LOC107423942, LOC107407849, LOC107415624, LOC107411495, LOC107417743,
LOC107423706, LOC107414728, LOC107414083, LOC107421721, LOC107404100, LOC107405894, LOC107423933, LOC107421668, LOC107429383, LOC107413346, LOC107424931, LOC107433210, LOC107427171, LOC107413410, LOC107419324, LOC107412196, LOC107409709, LOC107407376, LOC107419177, LOC107425265, LOC107428452, LOC107416417, LOC107408817, LOC107426967, LOC107408959,
LOC107408908, LOC107414413, LOC107403329, LOC107428126, LOC107428996, LOC107408802, LOC107419699, LOC107419369, LOC107421716, LOC107412299, LOC107429686, LOC107405821, LOC107421804, LOC107422073, LOC107423467, LOC107419263, LOC107433886, LOC107412458, LOC107407480, LOC107409148, LOC107417036, LOC107423818, LOC107404498, LOC107406138, LOC107426720,
LOC107405204, LOC107424492, LOC107416032, LOC107430106, LOC107408025, LOC107418646, LOC107408991, LOC107420344, LOC107415382, LOC107414536, LOC107419793, LOC107432487, LOC107424491, LOC107414572, LOC107417764, LOC107417956, LOC107423978, LOC107424035, LOC107423771, LOC107414691, LOC107404963, LOC107426193, LOC107426627, LOC107433318, LOC107426204,
LOC107430979, LOC107417901, LOC107430584, LOC107416113, LOC107406497, LOC107425270, LOC107431023, LOC107416829, LOC107433459, LOC107425902, LOC107412545, LOC107428032, LOC107412283, LOC107432850, LOC107424798, LOC107419990, LOC107412320, LOC107416555, LOC107429448, LOC107429750, LOC107406975, LOC107433313, LOC107417302, LOC107427987, LOC107429076,
LOC107433810, LOC107405605, LOC107403306, LOC107418947, LOC107419385, LOC107425701, LOC107412609, LOC107416421, LOC107435481, LOC107410373, LOC107405716, LOC107418750, LOC107424676, LOC107414961, LOC107412857, LOC107419935, LOC107415481, TRNAP-AGG, LOC107420798, LOC107411569, LOC107434863, LOC107421952, LOC107435526, LOC107426067, LOC107435931,
LOC107413047, LOC107414553, LOC107417272, LOC107425637, LOC107419850, LOC107434877, LOC107424318, LOC107404067, LOC107430276, LOC107408552, LOC107407989, LOC107427158, LOC107431072, LOC107417766, LOC107417389, LOC107420172, LOC107418287, LOC107415681, LOC107431958, LOC107431535, LOC107404212, LOC107427013, LOC107435480, LOC107427690, LOC107424638,
LOC107426856, LOC107421904, LOC107408916, LOC107407179, LOC107410610, LOC107427718, LOC107412929, LOC107434424, LOC107435465, LOC107419387, LOC107414659, LOC107430019, LOC107415898, LOC107409028, LOC107405167, LOC107404992, LOC107435275, LOC107421184, LOC107412162, LOC107412325, LOC107413471, LOC107407584, LOC107413266, LOC107418168, LOC107412125,
LOC107431430, LOC107430532, LOC107405536, LOC107423841, LOC107415491, LOC107407301, LOC107409698, LOC107406593, LOC107431692, LOC107419596, LOC107409231, LOC107428610, LOC107425986, LOC107427978, LOC107429684, LOC107409858, LOC107416248, LOC107411668, LOC107415023, LOC107417828, LOC107403741, LOC107427891, LOC107421134, LOC107418657, LOC107427958,
LOC107412855, LOC107405633, LOC107415999, LOC107403871, LOC107423679, LOC107416907, LOC107412506, LOC107412322, LOC107430853, LOC107425700, LOC107410403, LOC107419352, LOC107405628, LOC107424674, LOC107415064, LOC107405320, LOC107424617, LOC107428157, LOC107416037, LOC107431425, LOC107424675, LOC107408793, LOC107433352, LOC107407244, LOC107434983,
LOC107408922, LOC107429630, LOC107414507, LOC107411453, LOC107416820, LOC107415403, LOC107432014, LOC107418845, LOC107435078, LOC107426201, LOC107421097, LOC107424272, LOC107431536, LOC107408537, LOC107414638, LOC107425890, LOC107423516, LOC107403370, LOC107403876, LOC107418448, LOC107426060, LOC107403921, LOC107414041, LOC107415878, LOC107429292,
LOC107432174, LOC107410368, LOC107418659, LOC107419106, LOC107427932, LOC107424252, LOC107417500, LOC107403349, LOC107419223, LOC107406119, LOC107416082, LOC107434821, LOC107431731, LOC107425945, LOC107430351, LOC107412691, LOC107414813, LOC107429068, LOC107404851, LOC107428504, LOC107432543, LOC107420227, LOC107435212, LOC107404194, LOC107430874,
LOC107420293, LOC107409366, LOC107419271, LOC107423705, LOC107407172, LOC107417910, LOC107430450, LOC107412232, LOC107431510, LOC107408139, LOC107435498, LOC107409729, LOC107426170, LOC107413218, LOC107430004, LOC107426633, LOC107425798, LOC107435729, LOC107418694, LOC107408473, LOC107426080, LOC107426319, LOC107425368, LOC107407008, LOC107431235,
LOC107422021, LOC107423134, LOC107425857, LOC107433893, LOC107425918, LOC107411031, LOC107413289, LOC107404876, LOC107424172, LOC107417832, LOC107434659, LOC107406006, LOC107428096, LOC107412120, LOC107419880, LOC107431586, LOC107424314, LOC107426536, LOC107403424, LOC107417405, LOC107418395, LOC107413914, LOC107417771, LOC107434992, LOC107434747,
LOC107404860, LOC107414615, LOC107411793, LOC107412834, LOC107407178, LOC107416069, LOC107411038, LOC107420744, LOC107434264, LOC107404872, LOC107414906, LOC107413279, LOC107416956, LOC107433064, LOC107414406, LOC107429418, LOC107425741, LOC107413835, LOC107433297, LOC107432908, LOC107416048, LOC107405475, LOC107429148, LOC107416310, LOC107403763,
LOC107411062, LOC107418056, LOC107413643, LOC107418394, LOC107425015, LOC107417571, LOC107405400, LOC107435016, LOC107421882, LOC107416184, LOC107425037, LOC107411204, LOC107431085, LOC107405809, LOC107420603, LOC107430139, LOC107420114, LOC107433256, LOC107422581, LOC107419197, LOC107412330, LOC107423565, LOC107424726, LOC107425781, LOC107433408,
LOC107418786, LOC107421951, LOC107410847, LOC107406019, LOC107435844, LOC107426592, LOC107408970, LOC107413280, LOC107416070, LOC107413812, LOC107414126, LOC107432787, LOC107410690, LOC107407456, LOC107418173, LOC107405804, LOC107425181, LOC107422250, LOC107420419, LOC107435244, LOC107418049, LOC107423883, LOC107426104, LOC107430145, LOC107403892,
LOC107405187, LOC107432466, LOC107429429, LOC107435475, LOC107426520, LOC107424598, LOC107422596, LOC107422320, LOC107415052, LOC107415289, LOC107404075, LOC107425592, LOC107432996, LOC107435096, LOC107407828, LOC107406968, LOC107422755, LOC107405553, LOC107435474, LOC107417871, LOC107408396, LOC107414073, LOC107419601, LOC107427868, LOC107408315,
LOC107409908, LOC107410221, LOC107418213, LOC107423003, TRNAK-UUU, LOC107424132, LOC107424255, LOC107411876, LOC107425312, LOC107435992, LOC107419395, LOC107407061, LOC107422925, LOC107403675, LOC107413752, LOC107405570, LOC107418193, LOC107422477, LOC107435379, LOC107423919, LOC107424583, LOC107419679, LOC107408920, LOC107411581, LOC107410290,
LOC107412499, LOC107421608, LOC107424982, LOC107427036, LOC107431616, LOC107425419, LOC107406900, LOC107415201, LOC107404986, LOC107429421, LOC107414900, LOC107425286, LOC107415873, LOC107435038, LOC107406243, LOC107404315, LOC107431392, LOC107405559, LOC107411729, LOC107431833, LOC107427109, LOC107415645, LOC107425821, LOC107418658, LOC107427293,
LOC107404376, LOC107433450, LOC107424304, LOC107407430, LOC107429571, LOC107434972, LOC107424783, LOC107435140, LOC107423927, LOC107412612, LOC107435222, LOC107408488, TRNAL-AAG, LOC107414373, LOC107413198, LOC107428521, LOC107417226, LOC107419494, LOC107412429, LOC107426223, LOC107416094, LOC107410499, LOC107408087, LOC107410651, LOC107404455,
LOC107432138, LOC107423191, LOC107420249, LOC107429810, LOC107403652, LOC107429761, LOC107433468, LOC107417562, LOC107414152, LOC107411959, LOC107419828, LOC107407523, LOC107431836, LOC107431126, LOC107424250, LOC107404946, LOC107412467, LOC107419334, LOC107432009, LOC107422357, LOC107410866, LOC107409799, LOC107414814, LOC107404011, LOC107422215,
LOC107434923, LOC107422707, LOC107408244, LOC107415193, LOC107424073, LOC107434312, LOC107434745, LOC107411534, LOC107430924, LOC107431989, LOC107424088, LOC107424845, LOC107424370, LOC107424410, LOC107425787, LOC107407143, LOC107424740, LOC107416337, LOC107418833, LOC107408901, LOC107433525, TRNAD-GUC, LOC107426937, LOC107403428, LOC107424648,
LOC107407997, LOC107423793, LOC107405119, LOC107403846, LOC107405090, LOC107410421, LOC107422396, LOC107412250, LOC107432302, LOC107425474, LOC107410778, LOC107429844, LOC107404888, LOC107431974, LOC107405725, LOC107405616, LOC107407495, LOC107408840, LOC107435657, LOC107409788, LOC107420347, LOC107415994, LOC107422626, LOC107422590, LOC107421191,
LOC107407868, LOC107408921, LOC107419431, LOC107429874, LOC107435302, LOC107403619, LOC107412207, LOC107427655, LOC107435965, LOC107431056, LOC107428056, LOC107427053, LOC107435545, LOC107412334, LOC107426803, LOC107427078, LOC107410540, LOC107405461, LOC107432483, LOC107421749, LOC107435459, LOC107412088, LOC107411611, LOC107427959, LOC107433818,
LOC107424119, LOC107422397, LOC107425782, LOC107433228, LOC107434110, LOC107403333, LOC107417551, LOC107423984, LOC107425134, LOC107431288, LOC107427942, LOC107411155, LOC107413800, LOC107408686, LOC107416489, LOC107432204, LOC107409354, LOC107417608, LOC107423599, LOC107425973, LOC107428383, LOC107420015, LOC107420237, LOC107415473, LOC107419877,
LOC107411270, LOC107416724, LOC107423363, LOC107412436, LOC107428076, LOC107412136, LOC107418166, LOC107408985, LOC107435358, LOC107419795, LOC107416863, LOC107406322, LOC107426020, LOC107422223, LOC107408821, LOC107419666, LOC107410349, LOC107424636, LOC107423893, LOC107430556, LOC107435454, LOC107424922, LOC107433157, LOC107434442, LOC107419934,
LOC107418376, LOC107408910, LOC107404769, LOC107431992, LOC107414888, LOC107404024, LOC107429096, LOC107428429, LOC107419484, LOC107417285, LOC107409796, LOC107421060, LOC107405900, LOC107416552, LOC107425625, LOC107416972, LOC107421144, LOC107408413, LOC107404773, LOC107423246, LOC107424788, LOC107419680, LOC107404283, LOC107414898, LOC107415881,
LOC107423187, LOC107426545, LOC107418557, LOC107406021, LOC107415031, LOC107428224, LOC107426857, LOC107415700, LOC107432488, LOC107411726, LOC107420396, LOC107424878, LOC107416137, LOC107415019, LOC107416740, LOC107407165, LOC107431041, LOC107431047, LOC107417237, LOC107423738, LOC107418647, LOC107428414, LOC107404782, LOC107433782, LOC107412843,
LOC107425144, LOC107434448, LOC107413364, LOC107423784, LOC107405503, LOC107418407, LOC107421758, LOC107410102, LOC107422911, LOC107435259, LOC107426357, LOC107426133, LOC107418148, LOC107423786, LOC107409174, LOC107417716, LOC107421961, LOC107421939, LOC107410273, LOC107403382, LOC107418303, LOC107430250, LOC107405138, LOC107408055, LOC107425082,
LOC107417826, LOC107430722, LOC107409020, LOC107412692, LOC107423891, LOC107422313, LOC107422433, LOC107425774, LOC107420343, LOC107425884, LOC107425030, LOC107424868, LOC107410374, LOC107415987, LOC107408227, LOC107433365, LOC107412678, LOC107415762, LOC107403323, LOC107431828, LOC107421138, LOC107412187, LOC107406936, LOC107425440, LOC107426349,
LOC107416851, LOC107411839, LOC107429102, LOC107425482, LOC107415432, LOC107424467, LOC107419110, LOC107406954, LOC107430129, LOC107413009, LOC107414952, LOC107420896, LOC107404559, LOC107418014, LOC107431636, LOC107415820, LOC107430470, LOC107404944, LOC107409273, LOC107415213, LOC107428716, LOC107430090, LOC107418821, LOC107414649, LOC107425491,
LOC107412656, LOC107410501, LOC107432548, LOC107410867, LOC107414541, LOC107414512, LOC107410907, LOC107423304, LOC107426701, LOC107429493, LOC107425460, LOC107431959, LOC107420228, LOC107424048, LOC107423952, LOC107421701, LOC107428636, LOC107423308, LOC107433982, LOC107424342, LOC107412587, LOC107426326, LOC107414117, LOC107410662, LOC107430369,
LOC107420079, LOC107432479, LOC107409323, LOC107429165, LOC107418055, LOC107417398, LOC107425306, LOC107411754, LOC107432560, LOC107431300, LOC107403459, LOC107432994, LOC107407085, LOC107404930, LOC107411643, LOC107404912, LOC107424733, LOC107431664, LOC107418375, LOC107429792, LOC107426669, LOC107419595, LOC107407167, LOC107415752, LOC107412679,
LOC107419379, LOC107411227, LOC107421989, LOC107430155, LOC107419333, LOC107430637, LOC107431050, LOC107420063, LOC107417465, LOC107429729, LOC107403840, LOC107413441, LOC107405237, LOC107406347, LOC107432188, LOC107417772, LOC107428764, LOC107430377, LOC107424582, LOC107404507, LOC107428115, LOC107403563, LOC107426275, LOC107420453, LOC107428707,
LOC107418808, LOC107416114, LOC107417109, LOC107431795, LOC107431240, LOC107426602, LOC107433390, LOC107404285, LOC107412271, LOC107417609, LOC107405865, LOC107415932, LOC107428965, LOC107419059, LOC107434754, LOC107424122, LOC107406049, LOC107426848, LOC107405333, LOC107416005, LOC107430153, LOC107434849, LOC107419251, LOC107417244, LOC107426506,
LOC107406432, LOC107419361, LOC107422356, LOC107434460, LOC107407860, LOC107404556, LOC107412246, LOC107428432, LOC107431758, LOC107426004, LOC107430079, LOC107408968, LOC107419066, LOC107429305, LOC107424669, LOC107428678, LOC107424574, LOC107418260, LOC107435503, LOC107404211, LOC107429570, LOC107420070, LOC107417386, LOC107430020, LOC107418458,
LOC107412264, LOC107434549, LOC107411864, LOC107404921, LOC107404235, LOC107413536, LOC107426687, LOC107404496, LOC107410893, LOC107420091, LOC107406221, LOC107426296, LOC107412439, LOC107423070, LOC107417403, LOC107434562, LOC107433232, LOC107417960, LOC107411339, LOC107423496, LOC107420685, LOC107412163, LOC107409421, LOC107416122, LOC107419236,
LOC107403749, LOC107424276, LOC107433319, LOC107403243, LOC107429440, LOC107435727, LOC107427415, LOC107406537, LOC107428473, LOC107427398, TRNAQ-UUG, LOC107423953, LOC107425023, LOC107429106, LOC107416004, LOC107424343, LOC107422081, LOC107416442, LOC107413028, LOC107414510, LOC107434751, LOC107430260, LOC107407150, LOC107419084, LOC107413573,
LOC107417381, LOC107424944, LOC107410435, LOC107424334, LOC107411003, LOC107413042, LOC107416300, LOC107424942, LOC107413695, LOC107411572, LOC107412654, LOC107430453, LOC107433556, LOC107405476, LOC107409805, LOC107418126, LOC107424595, LOC107418185, LOC107410682, LOC107422422, LOC107417357, LOC107417749, LOC107421657, LOC107426402, LOC107404433,
LOC107432287, LOC107425237, LOC107420417, LOC107433061, LOC107407482, LOC107412553, LOC107422200, LOC107412860, LOC107403983, LOC107423190, LOC107421609, LOC107425585, LOC107404705, LOC107431635, LOC107413188, LOC107432235, LOC107426813, LOC107415961, LOC107415922, LOC107408393, LOC107426169, LOC107416541, LOC107427637, LOC107405054, LOC107425493,
LOC107410406, LOC107417824, LOC107411010, LOC107432438, LOC107415651, LOC107406189, LOC107416632, LOC107431825, LOC107420478, LOC107432241, LOC107424352, LOC107435779, LOC107406857, LOC107423770, LOC107416525, LOC107432177, LOC107426779, LOC107406104, LOC107409402, LOC107428172, LOC107431254, LOC107408140, LOC107429667, LOC107435839, LOC107415390,
LOC107421786, LOC107409986, LOC107410758, LOC107417017, LOC107415876, LOC107420650, LOC107430953, LOC107432076, LOC107409105, LOC107415217, LOC107423772, LOC107415480, LOC107405414, LOC107405177, LOC107421198, LOC107408699, LOC107433833, LOC107422119, LOC107420741, LOC107426166, LOC107428161, LOC107415331, LOC107426858, LOC107413048, LOC107423028,
LOC107423687, LOC107435833, LOC107418442, LOC107418334, LOC107411824, TRNAA-CGC, LOC107411554, LOC107414053, LOC107412103, LOC107416798, LOC107405288, LOC107417811, LOC107419693, LOC107418342, LOC107416308, LOC107407853, LOC107426972, LOC107410811, LOC107416049, LOC107423417, LOC107429563, LOC107408212, LOC107425294, LOC107405586, LOC107410625,
LOC107415153, LOC107429301, LOC107424046, LOC107419588, LOC107408226, LOC107406692, LOC107415673, LOC107406065, LOC107419896, LOC107413398, LOC107430997, LOC107416973, LOC107420597, LOC107407851, LOC107419507, LOC107408698, LOC107422753, LOC107433819, LOC107422182, LOC107420189, LOC107413863, LOC107415560, LOC107410746, LOC107408003, LOC107425102,
LOC107410404, LOC107420266, LOC107428234, LOC107434800, LOC107404599, LOC107421485, LOC107405903, LOC107429138, LOC107424280, LOC107406622, LOC107430861, LOC107405028, LOC107425301, LOC107415155, LOC107432024, LOC107429795

Regulon: LOC107407717 targets
Product: myb-related protein 306
